Phospholipid metabolism in Azospirillum palustre

Class: Lipid metabolism. Proteins placed by automatic annotation (unreviewed entries).

Member: acyl phosphate:glycerol-3-phosphate acyltransferase (EC 2.3.1.275). Genes: plsY (CRT60_28980, A0A2B8B7E2)
  an acyl phosphate + sn-glycerol 3-phosphate = a 1-acyl-sn-glycero-3-phosphate + phosphate [RHEA:34075]
Member: phosphate acyltransferase (EC 2.3.1.274). Genes: plsX (CRT60_30530, A0A2B8B611)
  a fatty acyl-[ACP] + phosphate = an acyl phosphate + holo-[ACP] [RHEA:42292]
